Phosphatidylglycerol biosynthesis in Rhizobacter gummiphilus

Class: Phospholipid metabolism. Proteins placed by automatic annotation (unreviewed entries).

Sub-pathway: phosphatidylglycerol from CDP-diacylglycerol
Step 2 of 2: phosphatidylglycerophosphatase (EC 3.1.3.27). Genes: A4W93_26740 (A0A1W6LG66)
  a 1,2-diacyl-sn-glycero-3-phospho-(1'-sn-glycero-3'-phosphate) + H2O = a 1,2-diacyl-sn-glycero-3-phospho-(1'-sn-glycerol) + phosphate [RHEA:33751]
